Mismatch repair - Mycoplasmopsis meleagridis
KEGG pathway mmel03430
Organism: Mycoplasmopsis meleagridis (Prokaryotes > Bacteria > Mycoplasmatota > Mycoplasmopsis)
Genes are placed on KEGG's reference pathway by orthology. The organism may not use every step.
Only part of this genome's gene assignments is listed here.
Class: Genetic Information Processing > Replication and repair

## Genes
  ligA (NCTC10153_00251): DNA ligase (NAD+) [K01972; EC 6.5.1.2]
  dnaE (NCTC10153_00227): DNA polymerase III subunit alpha [K02337; EC 2.7.7.7]
  dnaN (NCTC10153_00002): DNA polymerase III subunit beta [K02338; EC 2.7.7.7]
  holA (NCTC10153_00165): DNA polymerase III subunit delta [K02340; EC 2.7.7.7]
  holB (NCTC10153_00170): DNA polymerase III subunit delta' [K02341; EC 2.7.7.7]
  dnaX (NCTC10153_00174): DNA polymerase III subunit gamma/tau [K02343; EC 2.7.7.7]
  ssb (NCTC10153_00450): single-strand DNA-binding protein [K03111]
  pcrA (NCTC10153_00341): ATP-dependent DNA helicase UvrD/PcrA/SRS2 [K03657; EC 5.6.2.4]
  polC (NCTC10153_00031): DNA polymerase III subunit alpha, Gram-positive type [K03763; EC 2.7.7.7]
